L-lysine biosynthesis via DAP pathway in Colwellia ponticola

Class: Amino-acid biosynthesis. Proteins placed by automatic annotation (unreviewed entries).

Sub-pathway: (S)-tetrahydrodipicolinate from L-aspartate
Step 1 of 4: aspartate kinase (EC 2.7.2.4). Genes: lysC (FCS21_05455, A0A8H2JPQ7)
  L-aspartate + ATP = 4-phospho-L-aspartate + ADP [RHEA:23776]
Step 1 of 4: aspartate kinase (EC 2.7.2.4); homoserine dehydrogenase (EC 1.1.1.3). Genes: metL (FCS21_12070, A0A8H2PK13), thrA (FCS21_00945, A0A8H2PL85)
  L-aspartate + ATP = 4-phospho-L-aspartate + ADP [RHEA:23776]
  L-homoserine + NADP(+) = L-aspartate 4-semialdehyde + NADPH + H(+) [RHEA:15761]
  L-homoserine + NAD(+) = L-aspartate 4-semialdehyde + NADH + H(+) [RHEA:15757]
Step 2 of 4: aspartate-semialdehyde dehydrogenase (EC 1.2.1.11). Genes: asd (FCS21_14095, A0A8H2JL90)
  L-aspartate 4-semialdehyde + phosphate + NADP(+) = 4-phospho-L-aspartate + NADPH + H(+) [RHEA:24284]
Step 3 of 4: 4-hydroxy-tetrahydrodipicolinate synthase (EC 4.3.3.7). Genes: dapA (FCS21_03375, A0A8H2PMV0)
  L-aspartate 4-semialdehyde + pyruvate = (2S,4S)-4-hydroxy-2,3,4,5-tetrahydrodipicolinate + H2O + H(+) [RHEA:34171]
Step 4 of 4: 4-hydroxy-tetrahydrodipicolinate reductase (EC 1.17.1.8). Genes: dapB (FCS21_06035, A0A8H2JMZ2)
  (S)-2,3,4,5-tetrahydrodipicolinate + NADP(+) + H2O = (2S,4S)-4-hydroxy-2,3,4,5-tetrahydrodipicolinate + NADPH + H(+) [RHEA:35331]
  (S)-2,3,4,5-tetrahydrodipicolinate + NAD(+) + H2O = (2S,4S)-4-hydroxy-2,3,4,5-tetrahydrodipicolinate + NADH + H(+) [RHEA:35323]

Sub-pathway: LL-2,6-diaminopimelate from (S)-tetrahydrodipicolinate (succinylase route)
Step 1 of 3: 2,3,4,5-tetrahydropyridine-2,6-dicarboxylate N-succinyltransferase (EC 2.3.1.117). Genes: dapD (FCS21_10475, A0A8H2PLH9)
  (S)-2,3,4,5-tetrahydrodipicolinate + succinyl-CoA + H2O = (S)-2-succinylamino-6-oxoheptanedioate + CoA [RHEA:17325]
Step 3 of 3: succinyl-diaminopimelate desuccinylase (EC 3.5.1.18). Genes: dapE (FCS21_10945, A0A8H2JNL9)
  N-succinyl-(2S,6S)-2,6-diaminopimelate + H2O = (2S,6S)-2,6-diaminopimelate + succinate [RHEA:22608]

Sub-pathway: DL-2,6-diaminopimelate from LL-2,6-diaminopimelate
Step 1 of 1: diaminopimelate epimerase (EC 5.1.1.7). Genes: dapF (FCS21_08090, A0A8H2PM98)
  (2S,6S)-2,6-diaminopimelate = meso-2,6-diaminopimelate [RHEA:15393]

Sub-pathway: L-lysine from DL-2,6-diaminopimelate
Step 1 of 1: diaminopimelate decarboxylase (EC 4.1.1.20). Genes: lysA (FCS21_14425, A0A8H2JJY5)
  meso-2,6-diaminopimelate + H(+) = L-lysine + CO2 [RHEA:15101]
